# Fatty acid degradation - Bifidobacterium subtile
KEGG pathway bsue00071
Organism: Bifidobacterium subtile (Prokaryotes > Bacteria > Actinomycetota > Bifidobacterium)
The steps and any description are KEGG's general ones. This genome's genes are matched to them by orthology.
Class: Metabolism > Lipid metabolism

## Reactions
* 3-Oxohexanoyl-CoA <=> Butanoyl-CoA + Acetyl-CoA. Acetyl-CoA + Butanoyl-CoA <=> CoA + 3-Oxohexanoyl-CoA (R01177, EC 2.3.1.9). Catalysed by acetyl-CoA C-acetyltransferase: BS3272_07705.
* Acetoacetyl-CoA <=> Acetyl-CoA. 2 Acetyl-CoA <=> CoA + Acetoacetyl-CoA (R00238, EC 2.3.1.9). Catalysed by acetyl-CoA C-acetyltransferase: BS3272_07705.
* Hexadecanoic acid <=> Palmitoyl-CoA. ATP + Hexadecanoic acid + CoA <=> AMP + Palmitoyl-CoA + Diphosphate (R01280, EC 6.2.1.3). Catalysed by long-chain-fatty-acid---CoA ligase: BS3272_04490, BS3272_04990, BS3272_05020, BS3272_06085.
* Primary alcohol <=> Aldehyde. Primary alcohol + NAD+ <=> Aldehyde + NADH + H+ (R00623, EC 1.1.1.1). Catalysed by acetaldehyde dehydrogenase / alcohol dehydrogenase: adhE (BS3272_01195).

## Modules complete in this genome
* beta-Oxidation, acyl-CoA synthesis (M00086)
